A KEGG organism pathway
Organism: Rhodocaloribacter litoris (Prokaryotes > Bacteria > Rhodothermota > Rhodocaloribacter)
Genes are placed on KEGG's reference pathway by orthology. The organism may not use every step.
Only part of this genome's gene assignments is listed here.

Interactions and regulation (reference wiring, genes placed by orthology)
* GQ464_001385 [MMAB] activates Cob(II)alamin by binding.
* Cobamide coenzyme activates scpA/GQ464_018275 [MUT].
* Cobamide coenzyme binds meaB.
* meaB binds scpA/GQ464_018275 [MUT].

Genes
* metH (GQ464_007565): methionine synthase [K00548; EC 2.1.1.13]
* GQ464_001385: cob(I)yrinic acid a,c-diamide adenosyltransferase [K00798; EC 2.5.1.17]
* scpA (GQ464_018270): methylmalonyl-CoA mutase [K01847; EC 5.4.99.2]
* GQ464_018275: methylmalonyl-CoA mutase [K01847; EC 5.4.99.2]
* meaB (GQ464_018265): GTPase [K07588; EC 3.6.5.-]

Name of this pathway: Cobalamin transport and metabolism - Rhodocaloribacter litoris
KEGG pathway rlo04980
Class: Organismal Systems > Digestive system
